Pathway: Bacterial chemotaxis - Limnoglobus roseus
KEGG pathway lrs02030
Organism: Limnoglobus roseus (Prokaryotes > Bacteria > Planctomycetota > Limnoglobus)
The steps and any description are KEGG's general ones. This genome's genes are matched to them by orthology.
Class: Cellular Processes > Cell motility

Interactions and regulation (reference wiring, genes placed by orthology)
  PX52LOC_03580 [cheA] group (PX52LOC_03580 [cheA], PX52LOC_07694 [cheA], PX52LOC_07702 [cheA], PX52LOC_00638 [cheA]) activates PX52LOC_07687 [cheY] group (PX52LOC_07687 [cheY], PX52LOC_07695 [cheY], PX52LOC_07707 [cheY], PX52LOC_00635 [cheY], PX52LOC_00640 [cheY]) and PX52LOC_03581 [cheB] group (PX52LOC_03581 [cheB], PX52LOC_07689 [cheB], PX52LOC_07706 [cheB], PX52LOC_00634 [cheB], PX52LOC_07614 [cheBR]) by phosphorylation.
  PX52LOC_03581 [cheB] group activates and inhibits PX52LOC_07704 [mcp]/PX52LOC_00636 [mcp] by demethylation.
  PX52LOC_07704 [mcp]/PX52LOC_00636 [mcp] activates the complex of PX52LOC_03576 [cheW] group (PX52LOC_03576 [cheW], PX52LOC_03578 [cheW], PX52LOC_07692 [cheW], PX52LOC_07703 [cheW], PX52LOC_00637 [cheW]) + PX52LOC_03580 [cheA] group.
  PX52LOC_07687 [cheY] group acts indirectly on the complex of fliN + PX52LOC_00165 [fliM] + fliG.
  PX52LOC_07687 [cheY] group dissociates from PX52LOC_07708 [cheC].
  The complex of fliN + PX52LOC_00165 [fliM] + fliG acts indirectly on the complex of motA + PX52LOC_02259 [motB].
  PX52LOC_03577 [cheR] group (PX52LOC_03577 [cheR], PX52LOC_07690 [cheR], PX52LOC_07705 [cheR], PX52LOC_00633 [cheR], PX52LOC_07614 [cheBR]) activates and inhibits PX52LOC_07704 [mcp]/PX52LOC_00636 [mcp] by methylation.
  PX52LOC_07688 [cheX]/PX52LOC_00632 [cheX]/PX52LOC_00639 [cheX] inhibits PX52LOC_07687 [cheY] group by dephosphorylation.
  fliN inhibits PX52LOC_07687 [cheY] group by dephosphorylation.
  D-Ribose activates PX52LOC_04110 [rbsB]/PX52LOC_04265 [rbsB].

Genes
  PX52LOC_07704: methyl-accepting chemotaxis protein [K03406]
  PX52LOC_00636: HAMP domain-containing protein [K03406]
  PX52LOC_04110: sugar ABC transporter substrate-binding protein [K10439]
  PX52LOC_04265: Ribose transporter, periplasmic binding protein [K10439]
  PX52LOC_03580: hybrid sensor histidine kinase/response regulator [K03407; EC 2.7.13.3]
  PX52LOC_07694: chemotaxis protein CheA [K03407; EC 2.7.13.3]
  PX52LOC_07702: chemotaxis protein CheA [K03407; EC 2.7.13.3]
  PX52LOC_00638: hybrid sensor histidine kinase/response regulator [K03407; EC 2.7.13.3]
  PX52LOC_03576: chemotaxis protein CheW [K03408]
  PX52LOC_03578: chemotaxis protein CheW [K03408]
  PX52LOC_07692: chemotaxis protein CheW [K03408]
  PX52LOC_07703: chemotaxis protein [K03408]
  PX52LOC_00637: chemotaxis protein CheW [K03408]
  PX52LOC_07687: response regulator [K03413]
  PX52LOC_07695: response regulator [K03413]
  PX52LOC_07707: response regulator [K03413]
  PX52LOC_00635: response regulator [K03413]
  PX52LOC_00640: response regulator [K03413]
  PX52LOC_07708: chemotaxis protein CheC [K03410]
  PX52LOC_07688: chemotaxis protein CheX [K03409]
  PX52LOC_00632: hypothetical protein [K03409]
  PX52LOC_00639: chemotaxis protein CheX [K03409]
  PX52LOC_03581: chemotaxis-specific protein-glutamate methyltransferase CheB [K03412; EC 3.1.1.61, 3.5.1.44]
  PX52LOC_07689: chemotaxis protein CheB [K03412; EC 3.1.1.61, 3.5.1.44]
  PX52LOC_07706: chemotaxis-specific protein-glutamate methyltransferase CheB [K03412; EC 3.1.1.61, 3.5.1.44]
  PX52LOC_00634: chemotaxis response regulator protein-glutamate methylesterase [K03412; EC 3.1.1.61, 3.5.1.44]
  PX52LOC_07614: histidine kinase [K13924; EC 2.1.1.80, 3.1.1.61]
  PX52LOC_03577: chemotaxis protein CheR [K00575; EC 2.1.1.80]
  PX52LOC_07690: protein-glutamate O-methyltransferase CheR [K00575; EC 2.1.1.80]
  PX52LOC_07705: protein-glutamate O-methyltransferase CheR [K00575; EC 2.1.1.80]
  PX52LOC_00633: protein-glutamate O-methyltransferase CheR [K00575; EC 2.1.1.80]
  fliG (PX52LOC_00182): Flagellar motor switch protein FliG [K02410]
  PX52LOC_00165: flagellar motor switch protein FliM [K02416]
  fliN (PX52LOC_00164): flagellar motor switch protein FliN [K02417]
  motA (PX52LOC_02258): flagellar motor stator protein MotA [K02556]
  PX52LOC_02259: OmpA/MotB domain protein [K02557]
